# Glycerolipid metabolism - Streptomyces alboniger
KEGG pathway salw00561
Organism: Streptomyces alboniger (Prokaryotes > Bacteria > Actinomycetota > Streptomyces)
Projected from a reference pathway through KEGG orthologs, so not all of it need apply to this organism.
Class: Metabolism > Lipid metabolism

Reactions
  1-Acyl-sn-glycerol 3-phosphate => Phosphatidate. Phosphatidate + CoA <=> 1-Acyl-sn-glycerol 3-phosphate + Acyl-CoA (R02241, EC 2.3.1.51). Catalysed by 1-acyl-sn-glycerol-3-phosphate acyltransferase: CP975_05970, CP975_07290, CP975_09330.
  1,2-Diacyl-sn-glycerol => Triacylglycerol. Triacylglycerol + CoA <=> 1,2-Diacyl-sn-glycerol + Acyl-CoA (R02251, EC 2.3.1.20). Catalysed by wax synthase / diacylglycerol O-acyltransferase: CP975_22270, CP975_22285, CP975_22290.
  sn-Glycerol 3-phosphate => Glycerol. sn-Glycerol 3-phosphate + H2O <=> Glycerol + Orthophosphate (R00841, EC 3.1.3.21). Catalysed by glycerol-1-phosphatase: CP975_07440.
  Glycerol => sn-Glycerol 3-phosphate. ATP + Glycerol <=> ADP + sn-Glycerol 3-phosphate (R00847, EC 2.7.1.30). Catalysed by glycerol kinase: glpK (CP975_05055), glpK (CP975_06485).
  1,2-Diacyl-sn-glycerol => Phosphatidate. ATP + 1,2-Diacyl-sn-glycerol <=> ADP + Phosphatidate (R02240, EC 2.7.1.107). Catalysed by diacylglycerol kinase (ATP): CP975_06325.
  1,2-Diacyl-sn-glycerol => 3-D-Glucosyl-1,2-diacylglycerol. UDP-glucose + 1,2-Diacyl-sn-glycerol <=> UDP + 3-D-Glucosyl-1,2-diacylglycerol (R02689, EC 2.4.1.336). Catalysed by 1,2-diacylglycerol 3-beta-glucosyltransferase: CP975_04495, CP975_18320.
  Digalactosyl-diacylglycerol => 1,2-Diacyl-3-beta-D-galactosyl-sn-glycerol. Digalactosyl-diacylglycerol + H2O <=> 1,2-Diacyl-3-beta-D-galactosyl-sn-glycerol + D-Galactose (R04470, EC 3.2.1.22). Catalysed by alpha-galactosidase: CP975_04115.
  Glycerone => Glycerone phosphate. Phosphoenolpyruvate + Glycerone <=> Pyruvate + Glycerone phosphate (R01012, EC 2.7.1.121). Catalysed by phosphoenolpyruvate---glycerone phosphotransferase subunit DhaK: dhaK (CP975_03850); phosphoenolpyruvate---glycerone phosphotransferase subunit DhaL: dhaL (CP975_03855); phosphoenolpyruvate---glycerone phosphotransferase subunit DhaM: CP975_03860.
  D-Glyceraldehyde <=> D-Glycerate. D-Glyceraldehyde + NAD+ + H2O <=> D-Glycerate + NADH + H+ (R01752, EC 1.2.1.3). Catalysed by aldehyde dehydrogenase (NAD+): CP975_02230, CP975_06875, CP975_10410, CP975_19585, CP975_22020, CP975_33365.
  D-Glycerate => 2-Phospho-D-glycerate. D-Glycerate + ATP <=> 2-Phospho-D-glycerate + ADP (R08572, EC 2.7.1.165). Catalysed by glycerate 2-kinase: CP975_03150, CP975_29880.
  Glycerol <=> D-Glyceraldehyde. Glycerol + NADP+ <=> D-Glyceraldehyde + NADPH + H+ (R01041, EC 1.1.1.2). Catalysed by alcohol dehydrogenase (NADP+): CP975_22170, CP975_34485.

Compounds on the reference map, across all species
UDP-glucose; Acyl-CoA; sn-Glycerol 3-phosphate; D-Glucose 1-phosphate; Glycerone phosphate; Glycerol; Fatty acid; Acyl-[acyl-carrier protein]; Glycerone; 3-Phospho-D-glycerate; D-Glycerate; Phosphatidate; Triacylglycerol; D-Glyceraldehyde; 2-Phospho-D-glycerate; 1,2-Diacyl-sn-glycerol; 1-Acyl-sn-glycerol 3-phosphate; 3-Hydroxypropanal; 1-Acylglycerol; Acyl phosphate; Propane-1,3-diol; 1,2-Diacyl-3-beta-D-galactosyl-sn-glycerol; 3-D-Glucosyl-1,2-diacylglycerol; 2-Acyl-3-O-(beta-D-galactosyl)-sn-glycerol; 1,2-Diacyl-3-[3-(alpha-D-N-acetylneuraminyl)-beta-D-galactosyl]-sn-glycerol; 3-beta-D-Galactosyl-sn-glycerol; Digalactosyl-diacylglycerol; Acyl1-monogalactosyl-diacylglycerol; Diglucosyldiacylglycerol; Glycerophosphoglycoglycerolipid; Lipoteichoic acid; 1,2-Diacyl-3-alpha-D-glucosyl-sn-glycerol; alpha-Kojibiosyldiacylglycerol; UDP-6-sulfoquinovose; Sulfoquinovosyldiacylglycerol; Glycerophosphoglycoglycerolipid; Lipoteichoic acid; 1,2-Diacyl-3-O-[beta-D-galactosyl-(1->6)-beta-D-galactosyl]-sn-glycerol

Related pathways
  Glycolysis / Gluconeogenesis; Fatty acid degradation; Glycerophospholipid metabolism
